4-aminophenol degradation in Hypericibacter adhaerens
Subsystem of Hypericibacter-adhaerens (paromita98/RECONSTRUCTION-OF-GENOME-SCALE-METABOLIC-MODEL), a genome-scale metabolic model of Hypericibacter adhaerens. It holds 5 reactions.

1. Benzene-1,2,4-triol:oxygen 1,2-oxidoreductase (decyclizing), EC 1.13.11.37
   O2 + Hydroxyquinol → 2 H+ + Maleylacetate  (cytosol)
   KEGG R03891; MetaNetX MNXR108506

2. 3-oxoadipate:NAD+ oxidoreductase, EC 1.3.1.32
   H+ + NADH + Maleylacetate → NAD + 3-Oxoadipate  (cytosol)
   KEGG R02988; MetaNetX MNXR107871

3. 3-oxoadipate:NADP+ oxidoreductase, EC 1.3.1.32
   H+ + NADPH + Maleylacetate → NADP + 3-Oxoadipate  (cytosol)
   KEGG R02989; MetaNetX MNXR107872

4. Benzene-1,2,4-triol:oxygen 1,2-oxidoreductase (decyclizing), EC 1.13.11.37
   O2 + Hydroxyquinol → 2 H+ + 3-Hydroxy-cis,cis-muconate  (cytosol)
   KEGG R03891; MetaNetX MNXR108506

5. maleylacetate reductase, EC 1.3.1.32
   H+ + NADH + 5-Methylmaleylacetate → NAD + 2-Methyl-3-oxoadipate  (cytosol)